One subsystem of EMBL GEMs Serinicoccus profundi MCCC 1A05965, a genome-scale metabolic model of Serinicoccus profundi MCCC 1A05965: 3 reactions and 5 genes.
The model file names no subsystems; reactions are grouped by the subsystem or pathway that their identifiers have in BiGG, VMH, KEGG or MetaCyc, so a group may be only a fragment of its pathway.

1. Alanine racemase, EC 5.1.1.1
   L-Alanine <=> D-Alanine  (cytosol)
   Genes: WP_010149193.1

2. L-alanine transaminase, EC 2.6.1.2
   2-Oxoglutarate + L-Alanine <=> L-Glutamate + Pyruvate  (cytosol)
   Genes: WP_010149061.1

3. Aspartate transaminase, EC 2.6.1.1
   2-Oxoglutarate + L-Aspartate <=> L-Glutamate + Oxaloacetate  (cytosol)
   Genes: WP_010147914.1 or WP_010148692.1 or WP_010149061.1 or WP_010149127.1

Subsystem: Alanine and Aspartate Metabolism